# Protein modification > phosphorylation > TKL protein kinase superfamily > receptor-like protein kinase (RLCK-X)

Organism: Zostera marina
Source: MapMan bin assignment (PLAZA 5.0)

Genes assigned to this bin (1):
- Zosma03g01790

Identifier: 18.4.1.40
Parent bin: Protein modification > phosphorylation > TKL protein kinase superfamily
